A KEGG organism pathway
Organism: Puccinia triticina (wheat leaf rust) (Eukaryotes > Fungi > Basidiomycetes > Pucciniomycetes)
Derived from the reference map by orthology, which does not show that the pathway is active here.

## Reaction sequence 1
1) L-Serine + L-Homocysteine => L-Cystathionine. L-Serine + L-Homocysteine <=> L-Cystathionine + H2O (R01290, EC 4.2.1.22). Catalysed by cystathionine beta-synthase: PtA15_1A487.
2) L-Cystathionine <=> L-Cysteine. L-Cystathionine + H2O <=> L-Cysteine + Ammonia + 2-Oxobutanoate (R01001, EC 4.4.1.1). Catalysed by cystathionine gamma-lyase: PtA15_16A94.

## Reaction sequence 2 (genes listed for only part of it)
1) L-Aspartate => 4-Phospho-L-aspartate. ATP + L-Aspartate <=> ADP + 4-Phospho-L-aspartate (R00480, EC 2.7.2.4). Catalysed by aspartate kinase: PtA15_14A154, PtA15_14A6.
2) 4-Phospho-L-aspartate => L-Aspartate 4-semialdehyde. L-Aspartate 4-semialdehyde + Orthophosphate + NADP+ <=> 4-Phospho-L-aspartate + NADPH + H+ (R02291, EC 1.2.1.11). Catalysed by aspartate-semialdehyde dehydrogenase: PtA15_5A743.
3) L-Aspartate 4-semialdehyde <=> L-Homoserine. L-Homoserine + NAD+ <=> L-Aspartate 4-semialdehyde + NADH + H+ (R01773, EC 1.1.1.3). Catalysed by homoserine dehydrogenase: PtA15_8A250. Alternatively: L-Homoserine + NADP+ <=> L-Aspartate 4-semialdehyde + NADPH + H+ (R01775, EC 1.1.1.3). Catalysed by homoserine dehydrogenase: PtA15_8A250.
4) L-Homoserine <=> O-Succinyl-L-homoserine. Succinyl-CoA + L-Homoserine <=> CoA + O-Succinyl-L-homoserine (R01777, EC 2.3.1.46). Catalysed by homoserine O-acetyltransferase/O-succinyltransferase: PtA15_17A385, PtA15_7A662, PtA15_8A662.
5) O-Succinyl-L-homoserine => L-Cystathionine. O-Succinyl-L-homoserine + L-Cysteine <=> L-Cystathionine + Succinate (R03260, EC 2.5.1.48). Catalysed by cystathionine gamma-synthase: PtA15_14A448.
6) From the product of step 3: L-Homoserine => O-Phospho-L-homoserine. ATP + L-Homoserine <=> ADP + O-Phospho-L-homoserine (R01771, EC 2.7.1.39). Catalysed by homoserine kinase: PtA15_4A570.
7) O-Phospho-L-homoserine => L-Cystathionine. Reaction R13363. No gene is listed for this step.
8) L-Cystathionine => L-Homocysteine. Reaction R01286. No gene is listed for this step.
9) L-Homocysteine => L-Methionine. 5-Methyltetrahydropteroyltri-L-glutamate + L-Homocysteine <=> Tetrahydropteroyltri-L-glutamate + L-Methionine (R04405, EC 2.1.1.14). Catalysed by 5-methyltetrahydropteroyltriglutamate--homocysteine methyltransferase: PtA15_10A166.

## Reaction sequence 3 (genes listed for only part of it)
1) L-Methionine => S-Adenosyl-L-methionine. Orthophosphate + Diphosphate + S-Adenosyl-L-methionine <=> ATP + L-Methionine + H2O (R00177, EC 2.5.1.6). Catalysed by S-adenosylmethionine synthetase: PtA15_18A446, PtA15_1A62.
2) S-Adenosyl-L-methionine => S-Adenosyl-L-homocysteine. Reaction R04858. No gene is listed for this step.
3) S-Adenosyl-L-homocysteine => L-Homocysteine. S-Adenosyl-L-homocysteine + H2O <=> Adenosine + L-Homocysteine (R00192, EC 3.13.2.1). Catalysed by adenosylhomocysteinase: PtA15_5A155.
4) L-Serine + L-Homocysteine => L-Cystathionine. Reaction R01290 (PtA15_1A487), as in step 1 of reaction sequence 1.

## Further reactions
* S-Adenosyl-L-methionine => S-Adenosylmethioninamine. S-Adenosyl-L-methionine + H+ <=> S-Adenosylmethioninamine + CO2 (R00178, EC 4.1.1.50). Catalysed by S-adenosylmethionine decarboxylase: PtA15_2A120.
* S-Adenosylmethioninamine => 5'-Methylthioadenosine. S-Adenosylmethioninamine + Putrescine <=> 5'-Methylthioadenosine + Spermidine (R01920, EC 2.5.1.16). Catalysed by spermidine synthase / saccharopine dehydrogenase (NADP+, L-glutamate-forming): PtA15_5A90.
* 5'-Methylthioadenosine => S-Methyl-5-thio-D-ribose 1-phosphate. 5'-Methylthioadenosine + Orthophosphate <=> Adenine + S-Methyl-5-thio-D-ribose 1-phosphate (R01402, EC 2.4.2.28). Catalysed by 5'-methylthioadenosine phosphorylase: PtA15_15A460.
* S-Methyl-5-thio-D-ribulose 1-phosphate => 2,3-Diketo-5-methylthiopentyl-1-phosphate. S-Methyl-5-thio-D-ribulose 1-phosphate <=> 2,3-Diketo-5-methylthiopentyl-1-phosphate + H2O (R07392, EC 4.2.1.109). Catalysed by methylthioribulose-1-phosphate dehydratase: PtA15_2A331.
* 1,2-Dihydroxy-5-(methylthio)pent-1-en-3-one => 4-Methylthio-2-oxobutanoic acid. 1,2-Dihydroxy-5-(methylthio)pent-1-en-3-one + Oxygen <=> 4-Methylthio-2-oxobutanoic acid + Formate (R07364, EC 1.13.11.54). Catalysed by 1,2-dihydroxy-3-keto-5-methylthiopentene dioxygenase: PtA15_17A409.
* O-Acetyl-L-serine + Hydrogen sulfide => L-Cysteine. O-Acetyl-L-serine + Hydrogen sulfide <=> L-Cysteine + Acetate (R00897, EC 2.5.1.47). Catalysed by cysteine synthase: PtA15_12A293, PtA15_12A297, PtA15_13A219.
* 1,2-Dihydroxy-5-(methylthio)pent-1-en-3-one => 3-(Methylthio)propanoate. 1,2-Dihydroxy-5-(methylthio)pent-1-en-3-one + Oxygen <=> 3-(Methylthio)propanoate + Formate + CO (R07363, EC 1.13.11.53). Catalysed by 1,2-dihydroxy-3-keto-5-methylthiopentene dioxygenase: PtA15_17A409.
* L-Homocysteine => L-Methionine. S-Methyl-L-methionine + L-Homocysteine <=> 2 L-Methionine (R11063, EC 2.1.1.10). Catalysed by homocysteine S-methyltransferase: PtA15_3A655.
* L-Homoserine => O-Acetyl-L-homoserine. Acetyl-CoA + L-Homoserine <=> CoA + O-Acetyl-L-homoserine (R01776, EC 2.3.1.31). Catalysed by homoserine O-acetyltransferase/O-succinyltransferase: PtA15_17A385, PtA15_7A662, PtA15_8A662.
* O-Acetyl-L-homoserine => L-Homocysteine. O-Acetyl-L-homoserine + Thiosulfate + Thioredoxin + H+ <=> L-Homocysteine + Sulfite + Thioredoxin disulfide + Acetate (R02026). Catalysed by cystathionine gamma-synthase: PtA15_14A448.
* O-Acetyl-L-homoserine => L-Cystathionine. O-Acetyl-L-homoserine + L-Cysteine <=> L-Cystathionine + Acetate (R03217, EC 2.5.1.48). Catalysed by cystathionine gamma-synthase: PtA15_14A448.
* O-Succinyl-L-homoserine => 2-Oxobutanoate. O-Succinyl-L-homoserine + H2O <=> 2-Oxobutanoate + Succinate + Ammonia (R00999, EC 2.5.1.48). Catalysed by cystathionine gamma-synthase: PtA15_14A448.
* 2-Oxobutanoate <=> (S)-2-Aminobutanoate. (S)-2-Aminobutanoate + 2-Oxoglutarate <=> 2-Oxobutanoate + L-Glutamate (R10991, EC 2.6.1.42). Catalysed by branched-chain amino acid aminotransferase: PtA15_4A268.
* (S)-2-Aminobutanoate => gamma-L-Glutamyl-L-2-aminobutyrate. ATP + L-Glutamate + (S)-2-Aminobutanoate <=> ADP + Orthophosphate + gamma-L-Glutamyl-L-2-aminobutyrate (R10993, EC 6.3.2.2). Catalysed by glutamate---cysteine ligase catalytic subunit: PtA15_12A5.
* gamma-L-Glutamyl-L-2-aminobutyrate => Ophthalmate. ATP + gamma-L-Glutamyl-L-2-aminobutyrate + Glycine <=> ADP + Orthophosphate + Ophthalmate (R10994, EC 6.3.2.3). Catalysed by glutathione synthase: PtA15_8A465.
* O-Succinyl-L-homoserine => L-Homocysteine. O-Succinyl-L-homoserine + Hydrogen sulfide <=> L-Homocysteine + Succinate (R01288, EC 2.5.1.48). Catalysed by cystathionine gamma-synthase: PtA15_14A448.
* L-Cysteine <=> Pyruvate. L-Cysteine + H2O <=> Hydrogen sulfide + Pyruvate + Ammonia (R00782, EC 4.4.1.1). Catalysed by cystathionine gamma-lyase: PtA15_16A94.
* 3-Sulfino-L-alanine => 3-Sulfinylpyruvate. 3-Sulfino-L-alanine + 2-Oxoglutarate <=> 3-Sulfinylpyruvate + L-Glutamate (R02619, EC 2.6.1.1). Catalysed by aspartate aminotransferase, cytoplasmic: PtA15_6A364; aspartate aminotransferase, mitochondrial: PtA15_3A190.
* Mercaptopyruvate => Pyruvate. Mercaptopyruvate + Thioredoxin <=> Hydrogen sulfide + Pyruvate + Thioredoxin disulfide (R03105, EC 2.8.1.2). Catalysed by thiosulfate/3-mercaptopyruvate sulfurtransferase: PtA15_13A352, PtA15_13A353, PtA15_7A327.
* L-Cysteine <=> Mercaptopyruvate. L-Cysteine + 2-Oxoglutarate <=> Mercaptopyruvate + Glutamate (R00896, EC 2.6.1.1). Catalysed by aspartate aminotransferase, cytoplasmic: PtA15_6A364; aspartate aminotransferase, mitochondrial: PtA15_3A190.
* L-Cysteate <=> 3-Sulfopyruvate. L-Cysteate + 2-Oxoglutarate <=> 3-Sulfopyruvate + L-Glutamate (R02433, EC 2.6.1.1). Catalysed by aspartate aminotransferase, cytoplasmic: PtA15_6A364; aspartate aminotransferase, mitochondrial: PtA15_3A190.
* L-Cystine => Thiocysteine. L-Cystine + H2O <=> Pyruvate + Ammonia + Thiocysteine (R02408, EC 4.4.1.1). Catalysed by cystathionine gamma-lyase: PtA15_16A94.
* O-Phospho-L-serine <=> 3-Phosphonooxypyruvate. O-Phospho-L-serine + 2-Oxoglutarate <=> 3-Phosphonooxypyruvate + L-Glutamate (R04173, EC 2.6.1.52). Catalysed by phosphoserine aminotransferase: PtA15_17A358.
* 3-Phosphonooxypyruvate <=> 3-Phospho-D-glycerate. 3-Phospho-D-glycerate + NAD+ <=> 3-Phosphonooxypyruvate + NADH + H+ (R01513, EC 1.1.1.95). Catalysed by D-3-phosphoglycerate dehydrogenase / 2-oxoglutarate reductase: PtA15_3A687.
* O-Phospho-L-serine => L-Cysteine. O-Phospho-L-serine + Hydrogen sulfide <=> L-Cysteine + Orthophosphate (R07274, EC 2.5.1.47). Catalysed by cysteine synthase: PtA15_12A293, PtA15_12A297, PtA15_13A219.
* (2R)-3-Sulfolactate <=> 3-Sulfopyruvate. (2R)-3-Sulfolactate + NAD+ <=> 3-Sulfopyruvate + NADH + H+ (R07136, EC 1.1.1.37). Catalysed by malate dehydrogenase: PtA15_11A571, PtA15_9A43.

Name of this pathway: Cysteine and methionine metabolism - Puccinia triticina (wheat leaf rust)
KEGG pathway ptrc00270
Class: Metabolism > Amino acid metabolism

## Modules complete in this genome
* Cysteine biosynthesis, homocysteine + serine => cysteine (M00338)
